Protein biosynthesis > ribosome biogenesis > rRNA biosynthesis > post-transcriptional rRNA modification > methylation > rRNA adenosine dimethylase (DIM1A)
Actinidia chinensis, MapMan bin assignment (PLAZA 5.0)

Identifier: 17.1.1.2.1.1
Parent bin: Protein biosynthesis > ribosome biogenesis > rRNA biosynthesis > post-transcriptional rRNA modification > methylation

Genes assigned to this bin (1):
- Actinidia12778
